MapMan bin: Multi-process regulation > phosphatidylinositol and inositol phosphate system > degradation > phosphoinositide 3-phosphatase (PTEN)
Species: Glycine max
Database: MapMan bin assignment (MapMan store resource 533)
Identifier: 27.6.2.4
Parent bin: Multi-process regulation > phosphatidylinositol and inositol phosphate system > degradation

Genes assigned to this bin (5):
- LOC100807702 (phosphatidylinositol 3,4,5-trisphosphate 3-phosphatase and protein-tyrosine-phosphatase PTEN2A)
- LOC100801622 (phosphatidylinositol 3,4,5-trisphosphate 3-phosphatase and protein-tyrosine-phosphatase PTEN2A)
- LOC100809938 (phosphatidylinositol 3,4,5-trisphosphate 3-phosphatase and protein-tyrosine-phosphatase PTEN1)
- LOC100799214 (phosphatidylinositol 3,4,5-trisphosphate 3-phosphatase and protein-tyrosine-phosphatase PTEN2A)
- LOC100784003 (phosphatidylinositol 3,4,5-trisphosphate 3-phosphatase and protein-tyrosine-phosphatase PTEN2A)
